A KEGG organism pathway
Organism: Myotis daubentonii (Daubenton's bat) (Eukaryotes > Animals > Mammals > Chiroptera)
Derived from the reference map by orthology, which does not show that the pathway is active here.

[Interactions and regulation (reference wiring, genes placed by orthology)]
CCL5 group (CCL5, CCL8, 132218777 [CCL3], 132218778 [CCL3], 132218358 [CCL13]) activates CCR1.
CCL26 group (CCL5, CCL26, CCL27, CCL28, 132218358 [CCL13], 132218362 [CCL11], 132212095 [CCL27]) activates CCR3.
CCL20 activates CCR6.
CCL1 activates CCR8.
CXCL12 activates CXCR4/ACKR3.
IL10 activates the complex of IL10RB + IL10RA.
TNF activates TNFRSF1A and TNFRSF1B.
LTA activates TNFRSF1A, LTBR, TNFRSF1B and 132231766 [TNFRSF14]/132231767 [TNFRSF14].
TNFSF14 activates LTBR and 132231766 [TNFRSF14]/132231767 [TNFRSF14].
CCL17/CCL22/CCL5 activates CCR4.
CXCL2 group (CXCL2, CXCL6, CXCL8, 132218030 [CXCL1_2_3], 132218049 [PPBP]) activates CXCR2/132237928 [CXCR2].
IL6 activates IL6R.
CCL8 group (CCL8, CCL27, 132218358 [CCL13], 132218361 [CCL2], 132212095 [CCL27]) activates CCR2.
CCL25 activates CCR9/ACKR4.
IL2 activates the complex of IL2RG + IL2RB + IL2RA and the complex of IL2RG + IL2RB.
TNFSF10 activates TNFRSF10B/132241819 [TNFRSF10A_B].
132218777 [CCL3] group (CCL5, CCL8, 132218777 [CCL3], 132218778 [CCL3], 132217829 [CCL4], 132217853 [CCL4]) activates 132215670 [CCR5].
CCL27/CCL28/132212095 [CCL27] activates CCR10.
CXCL9 group (CXCL9, CXCL10, CXCL11, CXCL13, 132218075 [PF4]) activates CXCR3.
CXCL13 activates CXCR5.
XCL1 activates XCR1.
IL18/IL37 activates the complex of IL18RAP + IL18R1.
CCL19/CCL21/132212098 [CCL21] activates ACKR4/CCR7.
CX3CL1 activates CX3CR1.
IL19/IL20/IL24 activates the complex of IL20RB + IL20RA.
IL34 activates CSF1R.
CSF1 activates CSF1R.
IL20/IL24 activates the complex of IL20RB + IL22RA1.

[Genes]
TNF (132236583): tumor necrosis factor [K03156]
TNFRSF1A (132227181): tumor necrosis factor receptor superfamily member 1A [K03158]
LTBR (132227182): tumor necrosis factor receptor superfamily member 3 isoform X1 [K03159]
CCR1 (132215672): C-C chemokine receptor type 1-like [K04176]
CCR2 (132215671): (RefSeq) C-C chemokine receptor type 2 [K04177]
CCR3 (132215171): C-C chemokine receptor type 3-like [K04178]
CCR4 (132215167): (RefSeq) C-C chemokine receptor type 4 [K04179]
132215670: C-C chemokine receptor type 5-like isoform X1 [K04180]
CCR6 (132236701): (RefSeq) C-C chemokine receptor type 6 [K04181]
CCR7 (132218983): (RefSeq) C-C chemokine receptor type 7 [K04182]
CCR8 (132215175): (RefSeq) C-C chemokine receptor type 8 [K04183]
CCR9 (132215677): (RefSeq) C-C chemokine receptor type 9 [K04184]
CCR10 (132218664): (RefSeq) C-C chemokine receptor type 10 [K04185]
ACKR4 (132215562): (RefSeq) atypical chemokine receptor 4 isoform X1 [K04186]
CXCR3 (132225275): (RefSeq) C-X-C chemokine receptor type 3 [K04188]
CXCR4 (132238672): (RefSeq) C-X-C chemokine receptor type 4 [K04189]
CXCR5 (132240494): (RefSeq) C-X-C chemokine receptor type 5 [K04190]
CX3CR1 (132215729): (RefSeq) CX3C chemokine receptor 1 [K04192]
XCR1 (132215674): (RefSeq) chemokine XC receptor 1 [K04193]
ACKR3 (132238391): (RefSeq) atypical chemokine receptor 3 [K04304]
TNFSF10 (132230112): tumor necrosis factor ligand superfamily member 10 [K04721]
TNFRSF10B (132234722): (RefSeq) tumor necrosis factor receptor superfamily member 10B isoform X1 [K04722]
132241819: tumor necrosis factor receptor superfamily member 1A-like isoform X1 [K04722]
132237928: LOW QUALITY PROTEIN: C-X-C chemokine receptor type 2-like [K05050]
CXCR2 (132238220): (RefSeq) C-X-C chemokine receptor type 2 [K05050]
IL6R (132220507): interleukin-6 receptor subunit alpha isoform X1 [K05055]
IL6ST (132233804): (RefSeq) interleukin-6 receptor subunit beta [K05060]
IL2RA (132215392): interleukin-2 receptor subunit alpha [K05068]
IL2RB (132227010): (RefSeq) interleukin-2 receptor subunit beta [K05069]
IL2RG (132224060): (RefSeq) cytokine receptor common subunit gamma isoform X1 [K05070]
CSF1R (132235845): macrophage colony-stimulating factor 1 receptor [K05090; EC 2.7.10.1]
IL10RA (132240505): (RefSeq) interleukin-10 receptor subunit alpha [K05134]
IL10RB (132229836): (RefSeq) interleukin-10 receptor subunit beta isoform X1 [K05135]
IL20RA (132236927): (RefSeq) interleukin-20 receptor subunit alpha [K05136]
IL20RB (132215527): (RefSeq) interleukin-20 receptor subunit beta isoform X1 [K05137]
IL22RA1 (132231531): (RefSeq) interleukin-22 receptor subunit alpha-1 [K05138]
TNFRSF1B (132231670): (RefSeq) tumor necrosis factor receptor superfamily member 1B [K05141]
132231766: tumor necrosis factor receptor superfamily member 14-like isoform X1 [K05152]
132231767: tumor necrosis factor receptor superfamily member 14-like isoform X1 [K05152]
IL18R1 (132212973): (RefSeq) interleukin-18 receptor 1 isoform X1 [K05173]
IL18RAP (132212972): (RefSeq) interleukin-18 receptor accessory protein isoform X1 [K05174]
IL6 (132243029): interleukin-6 [K05405]
132218075: platelet factor 4 [K05407]
132218777: C-C motif chemokine 3 [K05408]
132218778: C-C motif chemokine 3 [K05408]
CXCL9 (132217711): C-X-C motif chemokine 9 [K05416]
IL2 (132234311): interleukin-2 [K05429]
IL10 (132220480): interleukin-10 [K05443]
IL19 (132221253): interleukin 19 [K05444]
CSF1 (132220680): macrophage colony-stimulating factor 1 isoform X1 [K05453]
LTA (132237516): lymphotoxin-alpha isoform X1 [K05468]
TNFSF14 (132234207): tumor necrosis factor ligand superfamily member 14 [K05477]
IL18 (132240553): interleukin 18 [K05482]
IL37 (132213780): interleukin 37 [K05485]
132218030: C-X-C motif chemokine 1/2/3 [K05505]
CXCL2 (132218046): C-X-C motif chemokine 2 [K05505]
CXCL6 (132218065): C-X-C motif chemokine 5/6 [K05506]
XCL1 (132220356): C motif chemokine [K05507]
CX3CL1 (132217548): C-X3-C motif chemokine 1 [K05508]
CCL19 (132212783): C-C motif chemokine 19 [K05512]
CCL28 (132233704): C-C motif chemokine 28 [K05513]
CCL1 (132219292): C-C motif chemokine 1 [K05514]
132218049: platelet basic protein [K10029]
CXCL8 (132239435): interleukin-8 [K10030]
CXCL12 (132214744): stromal cell-derived factor 1 isoform X1 [K10031]
CXCL13 (132227204): C-X-C motif chemokine 13 [K10032]
CXCL14 (132235667): C-X-C motif chemokine 14 [K10033]
CCL5 (132218781): C-C motif chemokine 5 [K12499]
CXCL10 (132217615): C-X-C motif chemokine 10 [K12671]
CXCL11 (132227219): C-X-C motif chemokine 11 [K12672]
132217829: C-C motif chemokine 4 [K12964]
132217853: C-C motif chemokine 4 [K12964]
CCL25 (132234671): C-C motif chemokine 25 [K13072]
132218361: C-C motif chemokine 2 [K14624]
CCL20 (132238310): C-C motif chemokine 20 [K14625]
CCL21 (132212096): C-C motif chemokine 21 isoform X1 [K16062]
132212098: C-C motif chemokine 21 [K16062]
132218358: C-C motif chemokine 13 [K16595]
CCL8 (132218360): C-C motif chemokine 8 [K16596]
132218362: C-C motif chemokine 11 [K16597]
CCL27 (132212094): C-C motif chemokine 27 [K16598]
132212095: C-C motif chemokine 27 [K16598]
CCL17 (132217547): C-C motif chemokine 17 [K21083]
CCL22 (132217549): C-C motif chemokine 22 [K21095]
CCL26 (132233205): C-C motif chemokine 26 [K21096]
IL34 (132217374): interleukin 34 [K22633]
IL20 (132220606): interleukin 20 [K22667]
IL24 (132220918): interleukin 24 [K22668]

This pathway is Viral protein interaction with cytokine and cytokine receptor - Myotis daubentonii (Daubenton's bat).
KEGG pathway mdt04061
Class: Environmental Information Processing > Signaling molecules and interaction

Viruses have evolved diverse mechanisms to evade detection and destruction by the immune system, including copying and repurposing host cytokine and cytokine receptor genes. Viral cytokines and cytokine receptors, together with a group of structurally unique, soluble, cytokine-binding or cytokine receptor-binding proteins, represent the three major molecular strategies for subversion and modulation of the host cytokine networks mainly in large DNA viruses. Viral cytokines and cytokine receptor homologs, including other binding proteins, may activate or inhibit cytokine signaling and possibly affect different aspects of immunity.
